Pathway: Mitophagy - animal - Delphinapterus leucas (beluga whale)
KEGG pathway dle04137
Organism: Delphinapterus leucas (beluga whale) (Eukaryotes > Animals > Mammals > Artiodactyla)
The steps and any description are KEGG's general ones. This genome's genes are matched to them by orthology.
Class: Cellular Processes > Transport and catabolism

Mitochondria act as the energy powerhouse of the cell, and are essential for eukaryotic cells to grow and function normally. However, deleterious byproducts of oxidative phosphorylation process called reactive oxidative species (ROS) lead to mitochondrial dysfunction. If the damage is too excessive to be repaired, such mitochondria are selectively recognized and targeted for degradation by a specific mode of autophagy, termed mitophagy. The loss of the mitochondrial membrane potential can induce mitophagy, involving the kinase PINK1 and the E3 ligase Parkin. PINK1 serves as the sensor for the mitochondrial depolarization and recruits Parkin, followed by ubiquitin-dependent recruitment of mitophagy receptors. There are also several PINK1/Parkin-independent mitophagy pathways, in which a group of LIR-containing receptors are required in response to different stimuli. Mitophagy contributes to the maintenance of a healthy mitochondrial network and the prevention of programmed cell death.

Interactions and regulation (reference wiring, genes placed by orthology)
AMFR activates the complex of UBA52/RPS27A/UBC + MFN1 group (MFN1, MFN2, RHOT1, RHOT2, FKBP8, TOMM70) by ubiquitination.
SMURF1/SMURF2 activates the complex of UBA52/RPS27A/UBC + MFN1 group by ubiquitination.
TRAF2 activates the complex of UBA52/RPS27A/UBC + MFN1 group by ubiquitination.
MARCHF5 activates the complex of UBA52/RPS27A/UBC + MFN1 group by ubiquitination.
AMBRA1 activates PINK1 and HUWE1.
PINK1 activates BCL2L1 by phosphorylation.
BCL2L1 inhibits PGAM5.
PGAM5 inhibits FUNDC1 by dephosphorylation.
FUNDC1 binds GABARAPL1 group (GABARAPL1, GABARAPL2, GABARAP, MAP1LC3C, MAP1LC3B, MAP1LC3A).
HUWE1 activates the complex of UBA52/RPS27A/UBC + MFN1 group by ubiquitination.
The complex of PINK1 + TOMM40L/TOMM40 + TOMM70 + TOMM20/TOMM20L + TOMM7 activates SIAH1, ARIH1 and BECN1/BECN2.
The complex of PINK1 + TOMM40L/TOMM40 + TOMM70 + TOMM20/TOMM20L + TOMM7 activates PRKN by phosphorylation.
ARIH1 activates the complex of UBA52/RPS27A/UBC + MFN1 group by ubiquitination.
SIAH1 activates the complex of UBA52/RPS27A/UBC + MFN1 group by ubiquitination.
PRKN activates the complex of UBA52/RPS27A/UBC + MFN1 group by ubiquitination.
PRKN inhibits MFN2.
MFN2 binds OPA1.
MUL1 activates the complex of UBA52/RPS27A/UBC + MFN1 group by ubiquitination.
TBK1 activates SQSTM1, CALCOCO2 and OPTN by phosphorylation.
CALCOCO2 binds GABARAPL1 group.
SQSTM1 binds GABARAPL1 group.
OPTN binds GABARAPL1 group.
USP8 activates PRKN.
USP15 inhibits MFN1 group.
MFN1 group binds TAX1BP1, SQSTM1, CALCOCO2, OPTN and NBR1.
TAX1BP1 binds GABARAPL1 group.
NBR1 binds GABARAPL1 group.
USP30 inhibits MFN1 group.
CSNK2A2/CSNK2A1/CSNK2B inhibits FUNDC1 by phosphorylation.
SRC inhibits FUNDC1 by phosphorylation.
ULK1 activates FUNDC1, BNIP3 and BNIP3L by phosphorylation.
BNIP3L binds GABARAPL1 group.
BNIP3 binds GABARAPL1 group.
EIF2AK3 phosphorylates EIF2S1.
EIF2S1 activates ATF4.
ATF4 induces expression of PRKN.
HRAS group (HRAS, KRAS, NRAS, MRAS, RRAS, RRAS2) indirectly activates HIF1A.
HIF1A induces expression of BNIP3 and BNIP3L.
MAPK10/MAPK9/MAPK8 activates JUN by phosphorylation.
E2F1 induces expression of BNIP3.
RELA represses expression of BNIP3.
BCL2L13 binds GABARAPL1 group.
FKBP8 binds GABARAPL1 group.
MUL1 binds GABARAPL1 group.
SAMM50 binds GABARAPL1 group.
PHB2 binds GABARAPL1 group.
NLRX1 binds GABARAPL1 group.
MTX1/MTX2/MTX3 binds GABARAPL1 group.
FOXO3 activates CITED2.
CITED2 represses expression of BNIP3L.
SP1 induces expression of BNIP3L.
TP53 induces expression of BNIP3L.
RABGEF1 activates RAB5A/RAB5B/RAB5C.
The complex of MON1A/MON1B + CCZ1 activates RAB7A/RAB7B.
PRKN indirectly activates MITF, TFEB and TFE3.
FIS1 activates TBC1D15/TBC1D17.
TBC1D15/TBC1D17 activates RAB7A/RAB7B.

Genes
USP30 (111162702): ubiquitin carboxyl-terminal hydrolase 30 isoform X1 [K11851; EC 3.4.19.12]
MUL1 (111163390): mitochondrial ubiquitin ligase activator of NFKB 1 isoform X1 [K15688; EC 2.3.2.27]
PINK1 (111163436): serine/threonine-protein kinase PINK1, mitochondrial isoform X1 [K05688; EC 2.7.11.1]
TOMM20 (111163933): mitochondrial import receptor subunit TOM20 homolog [K17770]
FOXO3 (111164348): forkhead box protein O3 [K09408]
RAB5A (111164777): ras-related protein Rab-5A isoform X1 [K07887]
SIAH1 (111165015): E3 ubiquitin-protein ligase SIAH1 isoform X1 [K04506; EC 2.3.2.27]
RRAS2 (111165229): ras-related protein R-Ras2 [K07830]
CSNK2A2 (111165308): casein kinase II subunit alpha' [K03097; EC 2.7.11.1]
AMFR (111165309): E3 ubiquitin-protein ligase AMFR [K10636; EC 2.3.2.36]
FUNDC1 (111165563): FUN14 domain-containing protein 1 [K17986]
RAB5C (111166267): ras-related protein Rab-5C [K07889]
NBR1 (111166273): next to BRCA1 gene 1 protein-like [K17987]
CITED2 (111166322): cbp/p300-interacting transactivator 2 [K21361]
CALCOCO2 (111166325): calcium-binding and coiled-coil domain-containing protein 2 [K21348]
BECN1 (111166353): beclin-1 isoform X1 [K08334]
UBA52 (111166602): ubiquitin-60S ribosomal protein L40 [K02927]
FKBP8 (111166665): peptidyl-prolyl cis-trans isomerase FKBP8 isoform X1 [K09574; EC 5.2.1.8]
MTX1 (111166974): metaxin-1 [K17776]
TOMM40L (111167070): mitochondrial import receptor subunit TOM40B isoform X1 [K11518]
NLRX1 (111167417): NLR family member X1 isoform X1 [K12653]
MAPK10 (111168108): mitogen-activated protein kinase 10 isoform X1 [K04440; EC 2.7.11.24]
PRKN (111168498): 1-acyl-sn-glycerol-3-phosphate acyltransferase delta isoform X1 [K04556; EC 2.3.2.31]
RAB7A (111168801): ras-related protein Rab-7a [K07897; EC 3.6.5.2]
SQSTM1 (111169258): sequestosome-1 [K14381]
MAPK9 (111169265): mitogen-activated protein kinase 9 isoform X1 [K04440; EC 2.7.11.24]
TFE3 (111169489): transcription factor E3 isoform X1 [K09105]
MAPK8 (111169895): mitogen-activated protein kinase 8 isoform X1 [K04440; EC 2.7.11.24]
HRAS (111170340): GTPase HRas isoform X1 [K02833]
CSNK2B (111170713): casein kinase II subunit beta isoform X1 [K03115]
HUWE1 (111170787): E3 ubiquitin-protein ligase HUWE1 [K10592; EC 2.3.2.26]
ATG9A (111171842): autophagy-related protein 9A isoform X1 [K17907]
BNIP3 (111172181): BCL2/adenovirus E1B 19 kDa protein-interacting protein 3 [K15464]
MARCHF5 (111172496): E3 ubiquitin-protein ligase MARCH5 [K10660; EC 2.3.2.27]
OPA1 (111172522): dynamin-like 120 kDa protein, mitochondrial isoform X1 [K17079; EC 3.6.5.5]
MTX2 (111172902): metaxin-2 isoform X1 [K17776]
EIF2S1 (111173047): eukaryotic translation initiation factor 2 subunit 1 [K03237]
HIF1A (111173087): hypoxia-inducible factor 1-alpha isoform X1 [K08268]
TOMM20L (111173314): LOW QUALITY PROTEIN: TOMM20-like protein 1 [K17770]
TBC1D15 (111173734): TBC1 domain family member 15 isoform X1 [K20168]
TBK1 (111173795): serine/threonine-protein kinase TBK1 [K05410; EC 2.7.11.10]
USP15 (111173805): ubiquitin carboxyl-terminal hydrolase 15 isoform X1 [K21343; EC 3.4.19.12]
MFN1 (111173809): mitofusin-1 isoform X1 [K21356; EC 3.6.5.-]
RAB5B (111173894): ras-related protein Rab-5B [K07888]
SP1 (111173942): transcription factor Sp1 [K04684]
MITF (111174194): microphthalmia-associated transcription factor isoform X1 [K09455]
MON1A (111174375): vacuolar fusion protein MON1 homolog A isoform X1 [K20195]
JUN (111175871): transcription factor AP-1 [K04448]
BCL2L13 (111176588): bcl-2-like protein 13 isoform X1 [K15485]
PHB2 (111176706): prohibitin-2 [K17081]
GABARAPL1 (111176756): gamma-aminobutyric acid receptor-associated protein-like 1 [K08341]
KRAS (111176851): GTPase KRas [K07827]
TRAF2 (111177009): TNF receptor-associated factor 2 [K03173; EC 2.3.2.27]
BECN2 (111177424): beclin-2 [K08334]
MAP1LC3C (111177426): microtubule-associated proteins 1A/1B light chain 3C [K10435]
ARIH1 (111177795): E3 ubiquitin-protein ligase ARIH1 [K11968; EC 2.3.2.31]
OPTN (111178074): optineurin isoform X1 [K19946]
TFEB (111178802): transcription factor EB [K15590]
MRAS (111179228): ras-related protein M-Ras isoform X1 [K07831]
MAP1LC3B (111179417): microtubule-associated proteins 1A/1B light chain 3B [K10435]
MON1B (111179487): vacuolar fusion protein MON1 homolog B [K20195]
GABARAPL2 (111179501): gamma-aminobutyric acid receptor-associated protein-like 2 isoform X1 [K08341]
NRAS (111179996): GTPase NRas [K07828]
TAX1BP1 (111180241): tax1-binding protein 1 [K21347]
TBC1D17 (111180587): TBC1 domain family member 17 isoform X1 [K19945]
RRAS (111180612): ras-related protein R-Ras isoform X1 [K07829]
TOMM40 (111180759): mitochondrial import receptor subunit TOM40 homolog [K11518]
USP8 (111181599): ubiquitin carboxyl-terminal hydrolase 8 isoform X1 [K11839; EC 3.4.19.12]
CCZ1 (111181894): vacuolar fusion protein CCZ1 homolog isoform X1 [K27045]
SMURF1 (111181911): E3 ubiquitin-protein ligase SMURF1 isoform X1 [K04678; EC 2.3.2.26]
FIS1 (111182001): mitochondrial fission 1 protein [K17969]
TOMM7 (111182006): mitochondrial import receptor subunit TOM7 homolog isoform X1 [K17771]
RABGEF1 (111182075): rab5 GDP/GTP exchange factor isoform X1 [K20131]
TOMM70 (111182242): mitochondrial import receptor subunit TOM70 isoform X1 [K17768]
SMURF2 (111182636): E3 ubiquitin-protein ligase SMURF2 [K04678; EC 2.3.2.26]
ATG9B (111183200): LOW QUALITY PROTEIN: autophagy-related protein 9B [K17907]
RELA (111183745): transcription factor p65 isoform X1 [K04735]
AMBRA1 (111183981): activating molecule in BECN1-regulated autophagy protein 1 isoform X1 [K17985]
SRC (111184199): proto-oncogene tyrosine-protein kinase Src isoform X1 [K05704; EC 2.7.10.2]
MAP1LC3A (111184255): microtubule-associated proteins 1A/1B light chain 3A [K10435]
E2F1 (111184273): transcription factor E2F1 isoform X1 [K17454]
BCL2L1 (111184326): bcl-2-like protein 1 isoform X1 [K04570]
CSNK2A1 (111184343): casein kinase II subunit alpha [K03097; EC 2.7.11.1]
RAB7B (111184757): ras-related protein Rab-7b isoform X1 [K07898]
MTX3 (111184894): metaxin-3 isoform X1 [K17776]
RHOT2 (111185112): mitochondrial Rho GTPase 2 isoform X1 [K07871; EC 3.6.5.-]
BNIP3L (111185418): BCL2/adenovirus E1B 19 kDa protein-interacting protein 3-like isoform X1 [K15465]
GABARAP (111185712): gamma-aminobutyric acid receptor-associated protein [K08341]
TP53 (111185755): cellular tumor antigen p53 [K04451]
RHOT1 (111185854): mitochondrial Rho GTPase 1 isoform X1 [K07870; EC 3.6.5.-]
ATF4 (111186212): cyclic AMP-dependent transcription factor ATF-4 isoform X1 [K04374]
SAMM50 (111186276): sorting and assembly machinery component 50 homolog [K07277]
RPS27A (111186557): ubiquitin-40S ribosomal protein S27a [K02977]
ULK1 (111186827): serine/threonine-protein kinase ULK1 isoform X1 [K21357; EC 2.7.11.1]
UBC (111186930): polyubiquitin-C [K08770]
PGAM5 (111186986): serine/threonine-protein phosphatase PGAM5, mitochondrial isoform X1 [K15637; EC 3.1.3.16]
MFN2 (111187123): mitofusin-2 isoform X1 [K06030; EC 3.6.5.-]
EIF2AK3 (111187362): eukaryotic translation initiation factor 2-alpha kinase 3 isoform X1 [K08860; EC 2.7.11.1]
VCP (111188117): transitional endoplasmic reticulum ATPase isoform X1 [K13525]

Compounds on the reference map, across all species
GDP; GTP

Related pathways
Autophagy - animal; Apoptosis
